Glycerophospholipid metabolism in Nesterenkonia natronophila

Class: Membrane lipid metabolism. Proteins placed by automatic annotation (unreviewed entries).

Member: glycerol-3-phosphate dehydrogenase [NAD(P)(+)] (EC 1.1.1.94); glycerol-3-phosphate dehydrogenase (NAD(+)) (EC 1.1.1.8). Genes: gpsA (D3250_09050, A0A3A4F6X5)
  sn-glycerol 3-phosphate + NAD(+) = dihydroxyacetone phosphate + NADH + H(+) [RHEA:11092]
  sn-glycerol 3-phosphate + NADP(+) = dihydroxyacetone phosphate + NADPH + H(+) [RHEA:11096]
